Protein homeostasis > autophagy > nucleation complexes > regulatory component VPS30/ATG6
Solanum tuberosum, MapMan bin assignment (PLAZA 5.0)

Identifier: 19.3.2.2
Parent bin: Protein homeostasis > autophagy > nucleation complexes

Genes assigned to this bin (1):
- PGSC0003DMG400017986
